MapMan bin: Cellular respiration > tricarboxylic acid cycle > isocitrate dehydrogenase heterodimer > regulatory component
Species: Cenchrus purpureus
Database: MapMan bin assignment (PLAZA 5.0)
Identifier: 2.3.3.2
Parent bin: Cellular respiration > tricarboxylic acid cycle > isocitrate dehydrogenase heterodimer

Genes assigned to this bin (5):
GWHGAORA022578, GWHGAORA024255, GWHGAORA062046, GWHGAORA059679, GWHGAORA024223
